D-Amino acid metabolism - Clostridium saccharoperbutylacetonicum
KEGG pathway csr00470
Organism: Clostridium saccharoperbutylacetonicum (Prokaryotes > Bacteria > Clostridia > Clostridium)
Genes are placed on KEGG's reference pathway by orthology. The organism may not use every step.
Class: Metabolism > Metabolism of other amino acids

Reactions:
D-Ornithine <=> 5-Amino-2-oxopentanoic acid. D-Ornithine + 2-Oxo acid <=> 5-Amino-2-oxopentanoic acid + D-Amino acid (R02459, EC 2.6.1.21). Catalysed by D-alanine transaminase: dat (Cspa_c40100).
D-Arginine <=> 5-Guanidino-2-oxopentanoate. D-Arginine + 2-Oxo acid <=> 5-Guanidino-2-oxopentanoate + D-Amino acid (R02924, EC 2.6.1.21). Catalysed by D-alanine transaminase: dat.
L-Alanine <=> D-Alanine (R00401, EC 5.1.1.1). Catalysed by alanine racemase: alr (Cspa_c43770).
D-Alanine <=> Pyruvate. D-Alanine + 2-Oxoglutarate <=> Pyruvate + D-Glutamate (R01148, EC 2.6.1.21). Catalysed by D-alanine transaminase: dat.
D-Alanine => D-Alanyl-D-alanine. ATP + 2 D-Alanine <=> ADP + Orthophosphate + D-Alanyl-D-alanine (R01150, EC 6.3.2.4). Catalysed by D-alanine-D-alanine ligase: Cspa_c50350, ddl (Cspa_c51270).
D-Alanine <=> Pyruvate. D-Amino acid + Pyruvate <=> 2-Oxo acid + D-Alanine (R01344, EC 2.6.1.21). Catalysed by D-alanine transaminase: dat.
D-Alanine => O-D-Alanyl-poly(ribitol phosphate). ATP + D-Alanine + Poly(ribitol phosphate) <=> AMP + Diphosphate + O-D-Alanyl-poly(ribitol phosphate) (R02718, EC 6.1.1.13). Catalysed by D-alanine--poly(phosphoribitol) ligase subunit 1: dltA2 (Cspa_c46120); D-alanine--poly(phosphoribitol) ligase subunit 2: Cspa_c46100.
L-Aspartate <=> D-Aspartate (R00491, EC 5.1.1.13). Catalysed by aspartate racemase: Cspa_c34510, asp (Cspa_c37140).
D-Glutamate => UDP-N-acetylmuramoyl-L-alanyl-D-glutamate. ATP + UDP-N-acetylmuramoyl-L-alanine + D-Glutamate <=> ADP + Orthophosphate + UDP-N-acetylmuramoyl-L-alanyl-D-glutamate (R02783, EC 6.3.2.9). Catalysed by UDP-N-acetylmuramoylalanine--D-glutamate ligase: murD (Cspa_c01400).
N-Acetyl-D-glutamate <=> N-Acetyl-L-glutamate (R13097, EC 5.1.1.25). Catalysed by L-Ala-D/L-Glu epimerase / N-acetyl-D-glutamate racemase: Cspa_c33110.
L-Glutamate <=> D-Glutamate (R00260, EC 5.1.1.3). Catalysed by glutamate racemase: murI (Cspa_c00450).
D-Phenylalanine <=> Phenylpyruvate. D-Phenylalanine + 2-Oxoglutarate <=> Phenylpyruvate + D-Glutamate (R01582, EC 2.6.1.21). Catalysed by D-alanine transaminase: dat.
LL-2,6-Diaminoheptanedioate <=> meso-2,6-Diaminoheptanedioate (R02735, EC 5.1.1.7). Catalysed by diaminopimelate epimerase: dapF (Cspa_c26460).
meso-2,6-Diaminoheptanedioate => L-Lysine. meso-2,6-Diaminoheptanedioate <=> L-Lysine + CO2 (R00451, EC 4.1.1.20). Catalysed by diaminopimelate decarboxylase: lysA (Cspa_c54650).
D-Lysine => 6-Amino-2-oxohexanoate. D-Lysine + 2-Oxo acid <=> 6-Amino-2-oxohexanoate + D-Amino acid (R02851, EC 2.6.1.21). Catalysed by D-alanine transaminase: dat.

Compounds on the reference map, across all species:
Pyruvate; L-Glutamate; 2-Oxoglutarate; Oxaloacetate; Glycine; L-Alanine; L-Lysine; L-Aspartate; L-Arginine; L-Glutamine; L-Serine; L-Methionine; L-Ornithine; L-Phenylalanine; Acetaldehyde; L-Cysteine; D-Alanine; Putrescine; L-Histidine; L-Proline; Phenylpyruvate; L-Threonine; D-Glutamate; D-Aspartate; 5-Aminopentanoate; 2,5-Dioxopentanoate; D-Ornithine; N-Acetyl-L-glutamate; LL-2,6-Diaminoheptanedioate; meso-2,6-Diaminoheptanedioate; UDP-N-acetylmuramoyl-L-alanyl-D-glutamate; D-Lysine; D-Serine; D-Proline; D-Arginine; D-Cysteine; D-Glutamine; D-Threonine; D-Methionine; D-Alanyl-D-alanine; 5-Amino-2-oxopentanoic acid; Hydroxyproline; 4-Methylthio-2-oxobutanoic acid; Bacitracin; Cadaverine; D-Lombricine; 5-Oxo-D-proline; D-Phenylalanine; N-Phospho-D-lombricine; 6-Amino-2-oxohexanoate; 2-Amino-4-oxopentanoic acid; cis-4-Hydroxy-D-proline; 1-Pyrroline-2-carboxylate; 5-Guanidino-2-oxopentanoate; 5-D-Glutamyl-D-glutamyl-peptide; (2R,4S)-2,4-Diaminopentanoate; O-D-Alanyl-poly(ribitol phosphate); 1-Pyrroline-4-hydroxy-2-carboxylate; D-Alanyl-alanyl-poly(glycerolphosphate); (2R,5S)-2,5-Diaminohexanoate; N-Acetyl-D-phenylalanine; 2-Amino-5-oxohexanoate; Linatine; 2-Oxo-4-hydroxy-5-aminovalerate; Pyrrole-2-carboxylate; D-Histidine; Staphylopine; (2S)-2-Amino-4-{[(1R)-1-carboxy-2-(1H-imidazol-4-yl)ethyl]amino}butanoate; N-Acetyl-D-glutamate

Related pathways:
Glycolysis / Gluconeogenesis; Citrate cycle (TCA cycle); Alanine, aspartate and glutamate metabolism; Glycine, serine and threonine metabolism; Cysteine and methionine metabolism; Lysine biosynthesis; Lysine degradation; Arginine and proline metabolism; Histidine metabolism; Phenylalanine metabolism; Peptidoglycan biosynthesis; Pyruvate metabolism
